Citrate cycle (TCA cycle) in Eikenella glucosivorans
Subsystem of 2766967.3 (emmamglass/ProbioticsAndWomensHealth), a genome-scale metabolic model of Eikenella glucosivorans. It holds 7 reactions and 14 genes.
The model file names no subsystems; reactions are grouped by the subsystem or pathway that their identifiers have in BiGG, VMH, KEGG or MetaCyc, so a group may be only a fragment of its pathway.
The model names genes by KEGG entries, such as ccv:CCV52592_0433. These are probably homologs, not this organism's own genes.

1. Fumarate Hydratase, EC 4.2.1.2
   L-Malate <-> Fumarate + H2O  (cytosol)
   Genes: ccv:CCV52592_0433 or ecor:SAMEA4412678_0728

2. Complex_II, EC 1.3.5.1
   Succinate + Q <-> QH2 + Fumarate  (cytosol)
   Genes: ecor:SAMEA4412678_2123 or gap:GAPWK_1458 or ecor:SAMEA4412678_2121 or ecor:SAMEA4412678_2122 or ecor:SAMEA4412678_2120 or lhk:LHK_02418 or rox:BV494_22190

3. Succinate Thiokinase, EC 6.2.1.5
   ATP + CoA + Succinate <-> ADP + Phosphate + Succinyl-CoA  (cytosol)
   Genes: ecor:SAMEA4412678_0215 or ecor:SAMEA4412678_0214

4. 2-oxoacid dehydrogenase family protein, EC 2.3.1.61
   Dihydrolipoamide-E + Succinyl-CoA <-> S-Succinyldihydrolipoamide-E + CoA  (cytosol)
   Genes: eex:EZJ17_05255

5. 2-oxoglutarate dehydrogenase E1 component, putative / oxoglutarate decarboxylase, putative / alpha-ketoglutaric dehydrogenase, putative, EC 1.2.4.2
   Enzyme N6-(lipoyl)lysine + 3-Carboxy-1-hydroxypropyl-ThPP <-> S-Succinyldihydrolipoamide-E + TPP  (cytosol)
   Genes: ecor:SAMEA4412678_2125

6. 2-Oxoglutarate Dehydrogenase E1 Component, Putative / Oxoglutarate Decarboxylase, Putative / Alpha-Ketoglutaric Dehydrogenase, Putative, EC 1.2.4.2
   2-Oxoglutarate + TPP + H+ -> 3-Carboxy-1-hydroxypropyl-ThPP + CO2  (cytosol)
   Genes: ecor:SAMEA4412678_2125

7. Malate Dehydrogenase (Nad), EC 1.1.1.299, 1.1.1.37
   NAD + L-Malate <-> NADH + Oxaloacetate + H+  (cytosol)
   Genes: ecor:SAMEA4412678_2119

Genes: ecor:SAMEA4412678_2125, eex:EZJ17_05255, ccv:CCV52592_0433, ecor:SAMEA4412678_0728, ecor:SAMEA4412678_2123, gap:GAPWK_1458, ecor:SAMEA4412678_2121, ecor:SAMEA4412678_2122, ecor:SAMEA4412678_2120, lhk:LHK_02418, rox:BV494_22190, ecor:SAMEA4412678_0215, ecor:SAMEA4412678_0214, ecor:SAMEA4412678_2119